# Histidine metabolism - Frederiksenia canicola
KEGG pathway fcl00340
Organism: Frederiksenia canicola (Prokaryotes > Bacteria > other Gammaproteobacteria > Frederiksenia)
Derived from the reference map by orthology, which does not show that the pathway is active here.
Class: Metabolism > Amino acid metabolism

Histidine biosynthesis, PRPP => histidine (module M00026, complete in this genome)
1) 5-Phospho-alpha-D-ribose 1-diphosphate <=> 1-(5-Phospho-D-ribosyl)-ATP. 1-(5-Phospho-D-ribosyl)-ATP + Diphosphate <=> ATP + 5-Phospho-alpha-D-ribose 1-diphosphate (R01071, EC 2.4.2.17). Catalysed by ATP phosphoribosyltransferase: A4G17_00915.
2) 1-(5-Phospho-D-ribosyl)-ATP => Phosphoribosyl-AMP. 1-(5-Phospho-D-ribosyl)-ATP + H2O <=> Phosphoribosyl-AMP + Diphosphate (R04035, EC 3.6.1.31). Catalysed by phosphoribosyl-AMP cyclohydrolase / phosphoribosyl-ATP pyrophosphohydrolase: A4G17_00860.
3) Phosphoribosyl-AMP => 5-(5-Phospho-D-ribosylaminoformimino)-1-(5-phosphoribosyl)-imidazole-4-carboxamide. Phosphoribosyl-AMP + H2O <=> 5-(5-Phospho-D-ribosylaminoformimino)-1-(5-phosphoribosyl)-imidazole-4-carboxamide (R04037, EC 3.5.4.19). Catalysed by phosphoribosyl-AMP cyclohydrolase / phosphoribosyl-ATP pyrophosphohydrolase: A4G17_00860.
4) 5-(5-Phospho-D-ribosylaminoformimino)-1-(5-phosphoribosyl)-imidazole-4-carboxamide <=> N-(5'-Phospho-D-1'-ribulosylformimino)-5-amino-1-(5''-phospho-D-ribosyl)-4-imidazolecarboxamide (R04640, EC 5.3.1.16). Catalysed by phosphoribosylformimino-5-aminoimidazole carboxamide ribotide isomerase: A4G17_00875.
5) N-(5'-Phospho-D-1'-ribulosylformimino)-5-amino-1-(5''-phospho-D-ribosyl)-4-imidazolecarboxamide => D-erythro-1-(Imidazol-4-yl)glycerol 3-phosphate. N-(5'-Phospho-D-1'-ribulosylformimino)-5-amino-1-(5''-phospho-D-ribosyl)-4-imidazolecarboxamide + L-Glutamine <=> D-erythro-1-(Imidazol-4-yl)glycerol 3-phosphate + 1-(5'-Phosphoribosyl)-5-amino-4-imidazolecarboxamide + L-Glutamate (R04558, EC 4.3.2.10). Catalysed by imidazole glycerol-phosphate synthase subunit HisF: A4G17_00870; imidazole glycerol-phosphate synthase subunit HisH: A4G17_00885.
6) D-erythro-1-(Imidazol-4-yl)glycerol 3-phosphate => 3-(Imidazol-4-yl)-2-oxopropyl phosphate. D-erythro-1-(Imidazol-4-yl)glycerol 3-phosphate <=> 3-(Imidazol-4-yl)-2-oxopropyl phosphate + H2O (R03457, EC 4.2.1.19). Catalysed by imidazoleglycerol-phosphate dehydratase / histidinol-phosphatase: A4G17_00895.
7) 3-(Imidazol-4-yl)-2-oxopropyl phosphate <=> L-Histidinol phosphate. L-Histidinol phosphate + 2-Oxoglutarate <=> 3-(Imidazol-4-yl)-2-oxopropyl phosphate + L-Glutamate (R03243, EC 2.6.1.9). Catalysed by histidinol-phosphate aminotransferase: A4G17_00900, A4G17_07540.
8) L-Histidinol phosphate => L-Histidinol. L-Histidinol phosphate + H2O <=> L-Histidinol + Orthophosphate (R03013, EC 3.1.3.15). Catalysed by imidazoleglycerol-phosphate dehydratase / histidinol-phosphatase: A4G17_00895.
9) L-Histidinol => L-Histidinal. L-Histidinol + NAD+ <=> L-Histidinal + NADH + H+ (R03012, EC 1.1.1.23). Catalysed by histidinol dehydrogenase: A4G17_00905.
10) L-Histidinal => L-Histidine. L-Histidinal + H2O + NAD+ <=> L-Histidine + NADH + H+ (R01163, EC 1.1.1.23). Catalysed by histidinol dehydrogenase: A4G17_00905.

Modules complete in this genome
Histidine biosynthesis, PRPP => histidine (M00026)
